A KEGG organism pathway
Organism: Gordonia mangrovi (Prokaryotes > Bacteria > Actinomycetota > Gordonia)
Derived from the reference map by orthology, which does not show that the pathway is active here.

Reactions
  (6Z,9Z,12Z,15Z,18Z,21Z)-Tetracosahexaenoyl-CoA => (2E,6Z,9Z,12Z,15Z,18Z,21Z)-Tetracosaheptaenoyl-CoA. (6Z,9Z,12Z,15Z,18Z,21Z)-Tetracosahexaenoyl-CoA + Oxygen <=> (2E,6Z,9Z,12Z,15Z,18Z,21Z)-Tetracosaheptaenoyl-CoA + Hydrogen peroxide (R07934, EC 1.3.3.6). Catalysed by acyl-CoA oxidase: NWF22_05685.
  (6Z,9Z,12Z,15Z,18Z)-Tetracosapentaenoyl-CoA => (2E,6Z,9Z,12Z,15Z,18Z)-Tetracosahexaenoyl-CoA. (6Z,9Z,12Z,15Z,18Z)-Tetracosapentaenoyl-CoA + Oxygen <=> (2E,6Z,9Z,12Z,15Z,18Z)-Tetracosahexaenoyl-CoA + Hydrogen peroxide (R07950, EC 1.3.3.6). Catalysed by acyl-CoA oxidase: NWF22_05685.
  Palmitoyl-CoA => Hexadecanoic acid. Palmitoyl-CoA + H2O <=> CoA + Hexadecanoic acid (R01274, EC 3.1.2.20). Catalysed by acyl-CoA thioesterase II: NWF22_14705, NWF22_16435, NWF22_21625, NWF22_24210.
  Octadecanoyl-[acyl-carrier protein] => Oleoyl-[acyl-carrier protein]. Octadecanoyl-[acyl-carrier protein] + 2 Reduced ferredoxin + Oxygen + 2 H+ <=> Oleoyl-[acyl-carrier protein] + 2 Oxidized ferredoxin + 2 H2O (R03370, EC 1.14.19.2). Catalysed by acyl-[acyl-carrier protein] desaturase: NWF22_16070, NWF22_20770.
  Links Stearoyl-CoA and Oleoyl-CoA. Stearoyl-CoA + NADPH + H+ + Oxygen <=> Oleoyl-CoA + NADP+ + 2 H2O (R12048, EC 1.14.19.-). Catalysed by NADPH-dependent stearoyl-CoA 9-desaturase: NWF22_02910, NWF22_02915, NWF22_08835, NWF22_18245; stearoyl-CoA 9-desaturase NADPH oxidoreductase: NWF22_02925, NWF22_08840, NWF22_18250.

This pathway is Biosynthesis of unsaturated fatty acids - Gordonia mangrovi.
KEGG pathway gmg01040
Class: Metabolism > Lipid metabolism
